One subsystem of EMBL GEMs Sphingopyxis indica DS15, a genome-scale metabolic model of Sphingopyxis indica DS15: 4 reactions and 5 genes.
The model file names no subsystems; reactions are grouped by the subsystem or pathway that their identifiers have in BiGG, VMH, KEGG or MetaCyc, so a group may be only a fragment of its pathway.

1. Glutamine synthetase, EC 6.3.1.2
   ATP + L-Glutamate + Ammonium -> ADP + L-Glutamine + H+ + Phosphate  (cytosol)
   Genes: WP_089215197.1

2. Glutamate synthase (NADPH), EC 1.4.1.13
   2-Oxoglutarate + L-Glutamine + H+ + NADPH -> 2 L-Glutamate + NADP+  (cytosol)
   Genes: WP_089217364.1 and WP_089217382.1

3. Glutamate dehydrogenase  NAD, EC 1.4.1.4
   L-Glutamate + H2O + NAD+ -> 2-Oxoglutarate + H+ + NADH + Ammonium  (cytosol)
   Genes: WP_089216863.1

4. Glutamate dehydrogenase (NADP), EC 1.4.1.4
   L-Glutamate + H2O + NADP+ <-> 2-Oxoglutarate + H+ + NADPH + Ammonium  (cytosol)
   Genes: WP_089215990.1

Genes: WP_089215197.1, WP_089216863.1, WP_089215990.1, WP_089217364.1, WP_089217382.1

Subsystem: Glutamate metabolism